Organism: Petunia axillaris
Source: MapMan bin assignment (PLAZA 5.0)

Genes assigned to this bin (10):
Peaxi162Scf00001g01039, Peaxi162Scf00029g02812, Peaxi162Scf00119g00052, Peaxi162Scf00119g00510, Peaxi162Scf00119g00519, Peaxi162Scf00119g00527, Peaxi162Scf00199g00810, Peaxi162Scf00324g00049, Peaxi162Scf00486g00096, Peaxi162Scf00945g00216

MapMan bin: Solute transport > primary active transport > P-type ATPase superfamily > P1 family > P1B-type heavy metal cation-transporting ATPase (HMA)
Identifier: 24.1.2.1.1
Parent bin: Solute transport > primary active transport > P-type ATPase superfamily > P1 family
